map04900 - Anopheles stephensi (Asian malaria mosquito)
KEGG pathway aste04900
Organism: Anopheles stephensi (Asian malaria mosquito) (Eukaryotes > Animals > Insects > Diptera)
The steps and any description are KEGG's general ones. This genome's genes are matched to them by orthology.

Genes
- 118514455: 3beta-hydroxy-Delta5-steroid dehydrogenase / steroid Delta-isomerase [K00070; EC 1.1.1.145, 5.3.3.1]
- 118513853: sepiapterin reductase-like [K00072; EC 1.1.1.153]
- Dhpr (118507595): dihydropteridine reductase isoform X1 [K00357; EC 1.5.1.34]
- ple (118510885): tyrosine 3-monooxygenase isoform X1 [K00501; EC 1.14.16.2]
- Pi3K92E (118508927): phosphatidylinositol 4,5-bisphosphate 3-kinase catalytic subunit beta isoform [K00922; EC 2.7.1.153]
- 118502869: lipase 3-like [K01052; EC 3.1.1.13]
- 118505204: lipase 3-like [K01052; EC 3.1.1.13]
- 118505426: lipase 3-like [K01052; EC 3.1.1.13]
- 118505942: lipase 3-like [K01052; EC 3.1.1.13]
- 118508010: lipase 3-like [K01052; EC 3.1.1.13]
- 118517169: lipase 3-like [K01052; EC 3.1.1.13]
- 118509601: GTP cyclohydrolase 1-like isoform X1 [K01495; EC 3.5.4.16]
- 118516337: GTP cyclohydrolase 1-like isoform X1 [K01495; EC 3.5.4.16]
- 118513264: aromatic-L-amino-acid decarboxylase isoform X1 [K01593; EC 4.1.1.28, 4.1.1.105]
- purple (118511756): 6-pyruvoyl tetrahydrobiopterin synthase [K01737; EC 4.2.3.12, 4.1.2.50]
- Pi3K21B (118512835): uncharacterized protein LOC118512835 isoform X1 [K02649]
- sgg (118506332): protein kinase shaggy isoform X1 [K03083; EC 2.7.11.26]
- 118505701: heat shock 70 kDa protein cognate 4 [K03283]
- 118505715: heat shock 70 kDa protein cognate 4 [K03283]
- 118507496: heat shock protein 70 A1 [K03283]
- 118507497: heat shock protein 70 A1 [K03283]
- 118507498: heat shock protein 70 A1-like [K03283]
- 118507499: heat shock protein 70 A1-like [K03283]
- 118507500: heat shock protein 70 A1-like [K03283]
- 118514224: heat shock protein 83-like [K04079]
- 118514225: heat shock protein 83-like [K04079]
- 118514226: heat shock protein 83 isoform X1 [K04079]
- Dop2R (118506342): dopamine D2-like receptor isoform X1 [K04145]
- TkR86C (118504367): tachykinin-like peptides receptor 86C [K04224]
- 118505604: tachykinin-like peptides receptor 99D isoform X1 [K04224]
- Lgr1 (118507431): thyrotropin receptor isoform X1 [K04249]
- 118507761: dual specificity mitogen-activated protein kinase kinase dSOR1-like isoform X1 [K04368; EC 2.7.12.2]
- 118517187: dual specificity mitogen-activated protein kinase kinase dSOR1-like isoform X1 [K04368; EC 2.7.12.2]
- rl (118512570): mitogen-activated protein kinase 1 [K04371; EC 2.7.11.24]
- 118510886: uncharacterized protein LOC118510886 isoform X1 [K04374]
- 118515250: uncharacterized protein LOC118515250 isoform X1 [K04374]
- hop (118514703): tyrosine-protein kinase hopscotch [K04447; EC 2.7.10.2]
- 118509558: transcription factor AP-1-like [K04448]
- 118516416: transcription factor AP-1-like [K04448]
- Akt (118504543): RAC serine/threonine-protein kinase [K04456; EC 2.7.11.1]
- nej (118509015): CREB-binding protein isoform X1 [K04498; EC 2.3.1.48]
- Med (118507681): mothers against decapentaplegic homolog 4 isoform X1 [K04501]
- Galphao (118513188): G protein alpha o subunit isoform X1 [K04534]
- Gbeta13F (118510378): guanine nucleotide-binding protein subunit beta-1 [K04536]
- Gbeta5 (118517704): guanine nucleotide-binding protein subunit beta-5 [K04539]
- Ggamma30A (118512653): guanine nucleotide-binding protein subunit gamma-e isoform X1 [K04547]
- 118508836: diuretic hormone receptor-like [K04578]
- 118512939: diuretic hormone receptor-like isoform X1 [K04578]
- Galphai (118510377): G protein alpha i subunit [K04630]
- Galphas (118503979): guanine nucleotide-binding protein G(s) subunit alpha [K04632]
- Galphaq (118509728): guanine nucleotide-binding protein G(q) subunit alpha isoform X1 [K04634]
- Smr (118512398): LOW QUALITY PROTEIN: uncharacterized protein LOC118512398 [K04650]
- sax (118510149): activin receptor type-1 isoform X1 [K04675; EC 2.7.11.30]
- 118510954: muscle calcium channel subunit alpha-1-like isoform X1 [K04851]
- 118510955: muscle calcium channel subunit alpha-1-like isoform X1 [K04851]
- Ca-alpha1T (118503505): voltage-dependent T-type calcium channel subunit alpha-1G isoform X1 [K04854]
- slo (118507856): calcium-activated potassium channel slowpoke isoform X1 [K04936]
- Trpgamma (118512622): transient receptor potential-gamma protein isoform X1 [K04967]
- trp (118517379): transient receptor potential protein [K04967]
- 118504164: gamma-aminobutyric acid receptor alpha-like [K05175]
- 118509130: gamma-aminobutyric acid receptor subunit alpha-6-like isoform X1 [K05175]
- Lcch3 (118509156): gamma-aminobutyric acid receptor subunit beta-like [K05181]
- Rdl (118510532): gamma-aminobutyric acid receptor subunit beta isoform X1 [K05181]
- 118510537: glutamate receptor 1-like isoform X1 [K05199]
- Nmdar1 (118505167): glutamate [NMDA] receptor subunit 1 [K05208]
- Nmdar2 (118512263): glutamate receptor ionotropic, NMDA 2B isoform X1 [K05210]
- 118508825: LOW QUALITY PROTEIN: uncharacterized protein LOC118508825 [K05213]
- norpA (118506570): 1-phosphatidylinositol 4,5-bisphosphate phosphodiesterase [K05858; EC 3.1.4.11]
- Plc21C (118509225): 1-phosphatidylinositol 4,5-bisphosphate phosphodiesterase classes I and II isoform X1 [K05858; EC 3.1.4.11]
- CrebB (118506952): cyclic AMP response element-binding protein B isoform X1 [K05870]
- HDAC1 (118509836): histone deacetylase HDAC1 [K06067; EC 3.5.1.98]
- Hsl (118508269): hormone-sensitive lipase [K07188; EC 3.1.1.79]
- SREBP (118509768): sterol regulatory element-binding protein 2 [K07197]
- Tor (118514119): serine/threonine-protein kinase Tor [K07203; EC 2.7.11.1]
- betaTub60D (118506025): tubulin beta-3 chain isoform X1 [K07375]
- 118507281: tubulin beta-1 chain [K07375]
- 118511892: tubulin beta chain-like [K07375]
- 118511962: tubulin beta chain-like isoform X1 [K07375]
- 118512454: tubulin beta chain-like [K07375]
- rut (118511090): Ca(2+)/calmodulin-responsive adenylate cyclase isoform X1 [K08041; EC 4.6.1.1]
- Adcy2 (118506236): adenylate cyclase type 2 isoform X1 [K08042; EC 4.6.1.1]
- Ac3 (118510863): adenylate cyclase type 3 [K08043; EC 4.6.1.1]
- Adcy8 (118506685): adenylyl cyclase 78C [K08048; EC 4.6.1.1]
- Ac13E (118509964): adenylate cyclase type 9 isoform X1 [K08049; EC 4.6.1.1]
- kar (118513938): LOW QUALITY PROTEIN: monocarboxylate transporter 10 [K08187]
- Hr38 (118509138): probable nuclear hormone receptor HR38 isoform X1 [K08558]
- CrebA (118503790): cyclic AMP response element-binding protein A isoform X1 [K09048]
- 118506719: GATA-binding factor A isoform X1 [K09183]
- scro (118502857): thyroid transcription factor 1 [K09342]
- Lim3 (118513328): LIM/homeobox protein Lhx3 isoform X1 [K09374]
- 118512479: forkhead box protein D2-like isoform X1 [K09405]
- 118503066: G1/S-specific cyclin-D3 [K10151]
- 118507373: signal transducer and transcription activator-like [K11224]
- Stat92E (118510114): signal transducer and transcription activator isoform X1 [K11224]
- 118511631: estradiol 17-beta-dehydrogenase 8 [K13370; EC 1.1.1.62, 1.1.1.239]
- Duox (118512226): dual oxidase [K13411; EC 1.6.3.1, 1.11.1.-]
- put (118517492): activin receptor type-2A [K13596; EC 2.7.11.30]
- 118512244: scavenger receptor class B member 1-like [K13885]
- dsb (118513134): lysosome membrane protein 2 [K13885]
- MED1 (118506139): mediator of RNA polymerase II transcription subunit 1 [K15144]
- MED14 (118510551): mediator of RNA polymerase II transcription subunit 14 isoform X1 [K15156]
- 118513678: protein artichoke-like [K17256]
- grn (118506372): transcription factor GATA-4 isoform X1 [K17894]
- Actbeta (118517369): inhibin beta chain [K22687]
- 118513450: mothers against decapentaplegic homolog 3-like [K23605]
